Protein biosynthesis > aminoacyl-tRNA synthetase activities > glutamyl-tRNA-dependent amidotransferase complex > component GatA
Setaria italica, MapMan bin assignment (PLAZA 5.0)

Identifier: 17.2.8.1
Parent bin: Protein biosynthesis > aminoacyl-tRNA synthetase activities > glutamyl-tRNA-dependent amidotransferase complex

Genes assigned to this bin (1):
- Seita.7G259400
